alpha-linolenic acid (ALA) metabolism

Organism: Gallus gallus
Source: Reactome R-GGA-2046106; GO: alpha-linolenic acid metabolic process (GO:0036109)

Inferred computationally, by protein orthology, from the curated human pathway; names of forms and residue numbers follow that pathway's proteins.

Parent pathway: alpha-linolenic (omega3) and linoleic (omega6) acid metabolism

References, PMID: 8443237, 16828546

Steps in order:

Step 1: Activation of alpha-linolenic acid to alpha-linolenoyl-CoA
Equation: ATP(4-) [endoplasmic reticulum membrane] + CoA-SH [endoplasmic reticulum lumen] + ALA [endoplasmic reticulum lumen] -> AMP [endoplasmic reticulum membrane] + ALA-CoA [endoplasmic reticulum lumen] + PPi [endoplasmic reticulum membrane]
Catalysed by: ACSL1 [endoplasmic reticulum membrane], long-chain fatty acid-CoA ligase activity (EC 6.2.1.3)
Where:
  CoA-SH = coenzyme A(4-)
  ALA = alpha-linolenic acid
  ALA-CoA = alpha-linolenoyl-CoA
  ACSL1 (as a complex) = complex of ACSL1, Mg2+
References, PMID: 7061494
Followed by: step 2

Step 2: Desaturation of alpha-linoleoyl-CoA to Stearidonoyl-CoA
Equation: 2 NADH + ALA-CoA + O2 -> SDA-CoA + 2 H2O + 2 NAD
Takes place in: endoplasmic reticulum lumen
Catalysed by: FADS2 [endoplasmic reticulum membrane], acyl-CoA 6-desaturase activity (EC 1.14.19.3)
Where:
  SDA-CoA = (6Z,9Z,12Z,15Z)-octadecatetraenoyl-CoA
References, PMID: 11988075, 1346092, 12713571, 12562861, 19056654, 8386433
Followed by: step 3

Step 3: Elongation of stearidonoyl-CoA to eicosatetraenoyl-CoA
Equation: Malonyl-CoA + SDA-CoA + 2 NADPH -> CO2 + 2 NADP+ + H2O + ETA-CoA + CoA-SH
Takes place in: endoplasmic reticulum lumen
Catalysed by: ELOVL1,2,3,5 [endoplasmic reticulum membrane], fatty acid elongase activity (EC 2.3.1.199)
Where:
  ETA-CoA = (8Z,11Z,14Z,17Z)-icosatetraenoyl-CoA
  ELOVL1,2,3,5 = any of ELOVL1, ELOVL2, ELOVL3, ELOVL5
References, PMID: 12716664, 14636670, 10899997
Followed by: step 4

Step 4: Desaturation of eicosatetraenoyl-CoA to eicosapentaenoyl-CoA
Equation: 2 NADH + O2 + ETA-CoA -> EPA-CoA + 2 H2O + 2 NAD
Takes place in: endoplasmic reticulum lumen
Catalysed by: FADS1 [endoplasmic reticulum membrane], omega-6 fatty acid desaturase activity
Where:
  EPA-CoA = (5Z,8Z,11Z,14Z,17Z)-icosapentaenoyl-CoA
References, PMID: 19422375, 10601301, 8096621
Followed by: step 5

Step 5: Elongation of eicosapentaenoyl-CoA to docosapentaenoyl-CoA
Equation: EPA-CoA + Malonyl-CoA + 2 NADPH -> CO2 + DPA-CoA + 2 NADP+ + H2O + CoA-SH
Takes place in: endoplasmic reticulum lumen
Catalysed by: ELOVL5/ELOVL2 [endoplasmic reticulum membrane], fatty acid elongase activity (EC 2.3.1.199)
Where:
  DPA-CoA = (7Z,10Z,13Z,16Z,19Z)-docosapentaenoyl-CoA
  ELOVL5/ELOVL2 = any of ELOVL2, ELOVL5
References, PMID: 12323085, 20655949, 8832760, 12323090, 14636670
Followed by: step 6

Step 6: Elongation of docosapentaenoyl-CoA to tetracosapentaenoyl-CoA
Equation: Malonyl-CoA + DPA-CoA + 2 NADPH -> CO2 + 2 NADP+ + H2O + 9Z,12Z,15Z,18Z,21Z-tetracosapentaenoyl-CoA (TPA-CoA) + CoA-SH
Takes place in: endoplasmic reticulum lumen
Catalysed by: ELOVL2 [endoplasmic reticulum membrane], fatty acid elongase activity (EC 2.3.1.199)
Where:
  9Z,12Z,15Z,18Z,21Z-tetracosapentaenoyl-CoA (TPA-CoA) = (9Z,12Z,15Z,18Z,21Z)-tetracosapentaenoyl-CoA
References, PMID: 1834642, 14636670

Step 7: Oxidation of tetracosapentaenoyl-CoA to delta2-tetracosaheptaenoyl-CoA
Equation: THA-CoA + O2 -> H2O2 + delta2-THA-CoA
Takes place in: peroxisomal matrix
Catalysed by: ACOX1 dimer, acyl-CoA oxidase activity (EC 1.3.3.6)
Where:
  THA-CoA = (6Z,9Z,12Z,15Z,18Z,21Z)-tetracosahexaenoyl-CoA
  delta2-THA-CoA = (2E,6Z,9Z,12Z,15Z,18Z,21Z)-tetracosaheptaenoyl-CoA
  ACOX1 dimer = complex of 2 ACOX1:FAD complex
  ACOX1:FAD complex = complex of ACOX1-2, FAD(3-)
References, PMID: 8656081, 11500517, 11734571
Followed by: step 8

Step 8: Hydration of delta2-tetracosaheptaenoyl-CoA to 3-hydroxy tetracosahexaenoyl-CoA
Equation: delta2-THA-CoA + H2O -> 1-3-hydroxy-THA-CoA
Takes place in: peroxisomal matrix
Catalysed by: HSD17B4 dimer, 3-hydroxyacyl-CoA dehydratase activity (EC 4.2.1.150, 4.2.1.74)
Where:
  1-3-hydroxy-THA-CoA = (6Z,9Z,12Z,15Z,18Z,21Z)-3-hydroxytetracosahexaenoyl-CoA
  HSD17B4 dimer = complex of 2 HSD17B4
References, PMID: 8656081, 11500517, 11734571, 9089413
Followed by: step 9

Step 9: Dehydrogenation of 3-hydroxy tetracosahexaenoyl-CoA
Equation: 1-3-hydroxy-THA-CoA -> 1-3-oxo-THA-CoA
Takes place in: peroxisomal matrix
Catalysed by: HSD17B4 dimer, 3-hydroxyacyl-CoA dehydratase activity (EC 4.2.1.150, 4.2.1.74)
Where:
  1-3-oxo-THA-CoA = (6Z,9Z,12Z,15Z,18Z,21Z)-3-oxotetracosahexaenoyl-CoA
References, PMID: 8656081, 11734571, 9089413
Followed by: step 10, step 11

Step 10: Formation of DHA-CoA catalysed by sterol carrier protein X (SCPx)
Equation: CoA-SH + 1-3-oxo-THA-CoA -> DHA-CoA + propionyl CoA
Takes place in: peroxisomal matrix
Catalysed by: SCP2-1, propionyl-CoA C2-trimethyltridecanoyltransferase activity (EC 2.3.1.176)
Where:
  DHA-CoA = (4Z,7Z,10Z,13Z,16Z,19Z)-docosahexaenoyl-CoA
References, PMID: 8656081, 11734571
Followed by: step 12

Step 11: Formation of DHA-CoA catalysed by 3-ketoacyl-CoA thiolase
Equation: CoA-SH + 1-3-oxo-THA-CoA -> Ac-CoA + DHA-CoA
Takes place in: peroxisomal matrix
Catalysed by: ACAA1, acetate CoA-transferase activity (EC 2.8.3.8)
Where:
  Ac-CoA = acetyl-CoA(4-)
References, PMID: 8656081, 11734571
Followed by: step 12

Step 12: Conversion of DHA-CoA to docosahexaenoic acid (DHA)
Equation: H2O + DHA-CoA -> Docosahexaenoic acid (DHA) + CoA-SH
Takes place in: peroxisomal matrix
Catalysed by: ACOT8, acetyl-CoA hydrolase activity (EC 3.1.2.1)
Where:
  Docosahexaenoic acid (DHA) = (4Z,7Z,10Z,13Z,16Z,19Z)-docosahexaenoate
References, PMID: 18538142, 12897190

Members (12): ACAA1, ACOT8, ACOX1, ACSL1, ELOVL1, ELOVL2, ELOVL3, ELOVL5, FADS1, FADS2, HSD17B4, SCP2